# A0A3L6FKS9
Organism: Zea mays

Ligands in cell-cell communication lists:
1. A0A1D6G8Z6: listed by PlantPhoneDB; from orthologs
2. A0A3L6DLD4: listed by PlantPhoneDB; from orthologs
3. B4FP66: listed by PlantPhoneDB; from orthologs
4. B6TGD8: listed by PlantPhoneDB; from orthologs